Organism: Spirodela polyrhiza
Source: MapMan bin assignment (MapMan store resource 545)

Genes assigned to this bin (1):
- spipo7g0028200

MapMan bin: Chromatin organisation > nucleosome remodeling > CHD chromatin remodeling activities > CHD3-type chromatin remodeling factor (PKL/PKR)
Identifier: 12.4.7.2
Parent bin: Chromatin organisation > nucleosome remodeling > CHD chromatin remodeling activities
